Organism: Xanthomonas oryzae pv. oryzae PXO99A. Proteins placed by automatic annotation (unreviewed entries).

Sub-pathway: 7,8-diaminononanoate from 8-amino-7-oxononanoate (SAM route)
Step 1 of 1: adenosylmethionine--8-amino-7-oxononanoate transaminase (EC 2.6.1.62). Genes: bioA (PXO_01647, A0A0K0GLV9)
  (8S)-8-amino-7-oxononanoate + S-adenosyl-L-methionine = S-adenosyl-4-methylsulfanyl-2-oxobutanoate + (7R,8S)-7,8-diammoniononanoate [RHEA:16861]

Not placed at a step:
Member: malonyl-[acyl-carrier protein] O-methyltransferase (EC 2.1.1.197). Genes: bioC (PXO_03630, A0A0K0GFM5)
  malonyl-[ACP] + S-adenosyl-L-methionine = malonyl-[ACP] methyl ester + S-adenosyl-L-homocysteine [RHEA:17105]
Member: pimeloyl-[acyl-carrier protein] methyl ester esterase (EC 3.1.1.85). Genes: bioH (PXO_03628, A0A0K0GFX0)
  6-carboxyhexanoyl-[ACP] methyl ester + H2O = 6-carboxyhexanoyl-[ACP] + methanol + H(+) [RHEA:42700]

Pathway: biotin biosynthesis (cofactor biosynthesis) in Xanthomonas oryzae pv. oryzae PXO99A.
